Pathway: Tryptophan metabolism - Solanum tuberosum (potato)
KEGG pathway sot00380
Organism: Solanum tuberosum (potato) (Eukaryotes > Plants > Eudicots > Nightshade family)
The steps and any description are KEGG's general ones. This genome's genes are matched to them by orthology.
Class: Metabolism > Amino acid metabolism

Melatonin biosynthesis, plants, tryptophan => serotonin => melatonin (module M00936, complete in this genome)
1) L-Tryptophan => Tryptamine. L-Tryptophan <=> Tryptamine + CO2 (R00685, EC 4.1.1.105, 4.1.1.28). Catalysed by aromatic-L-amino-acid/L-tryptophan decarboxylase: 102587268, 102592946, 102600956, 102588273.
2) Tryptamine => Serotonin. Tryptamine + [Reduced NADPH---hemoprotein reductase] + Oxygen <=> Serotonin + [Oxidized NADPH---hemoprotein reductase] + H2O (R12659, EC 1.14.14.186). Catalysed by tryptamine 5-hydroxylase: 102581353.
3) Serotonin => N-Acetylserotonin. Acetyl-CoA + Serotonin <=> CoA + N-Acetylserotonin (R02911, EC 2.3.1.87). Catalysed by aralkylamine N-acetyltransferase: 102597415, 102591080.
4) N-Acetylserotonin => Melatonin. S-Adenosyl-L-methionine + N-Acetylserotonin <=> S-Adenosyl-L-homocysteine + Melatonin (R03130, EC 2.1.1.4). Catalysed by caffeic acid 3-O-methyltransferase / acetylserotonin O-methyltransferase / flavone 3'-O-methyltransferase: 102601955, 102601059, 102590869, 102580081, 102599285, 102599938, 102598963, 107058365; acetylserotonin O-methyltransferase, plant: 102583828, 102578799, 102579772, 102587683, 102587362.

Further reactions
* 5-Hydroxy-L-tryptophan => Serotonin. 5-Hydroxy-L-tryptophan <=> Serotonin + CO2 (R02701, EC 4.1.1.28). Catalysed by aromatic-L-amino-acid/L-tryptophan decarboxylase: 102587268, 102592946, 102600956, 102588273.
* 3-Hydroxyanthranilate => Cinnavalininate. 2 3-Hydroxyanthranilate + 4 Oxygen <=> Cinnavalininate + 2 Superoxide + 2 Hydrogen peroxide + 2 H+ (R02670, EC 1.11.1.6). Catalysed by catalase: 102598238, 102577720, CAT1 (102577441).
* Indole-3-acetate => 2-Oxoindole-3-acetate. Indole-3-acetate + 2-Oxoglutarate + Oxygen <=> 2-Oxoindole-3-acetate + Succinate + CO2 (R12501, EC 1.14.11.-). Catalysed by 2-oxoglutarate-dependent dioxygenase: 102592808, 102580160, 102579839.
* Indole-3-acetaldehyde => Indole-3-acetate. Indole-3-acetaldehyde + NAD+ + H2O <=> Indole-3-acetate + NADH + H+ (R02678, EC 1.2.1.3). Catalysed by aldehyde dehydrogenase (NAD+): 102591315, 102591095, 102587253, 102601322, 102588058, 102597448, 102596127, 102600419; aldehyde dehydrogenase family 7 member A1: 102598345.
* Indolepyruvate => Indole-3-acetate. Indolepyruvate + NADPH + H+ + Oxygen <=> Indole-3-acetate + NADP+ + H2O + CO2 (R10181, EC 1.14.13.168). Catalysed by indole-3-pyruvate monooxygenase: 102584151, 102581759, 102582086, 102580524, 102598546, 107061493, 102594359, 107063204, 107063205, 102587108, 102602516, 102590029, 107059872, 107059873, 107059874, 107059875.
* Indolepyruvate => L-Tryptophan. L-Methionine + Indolepyruvate <=> 4-Methylthio-2-oxobutanoic acid + L-Tryptophan (R12055, EC 2.6.1.-). Catalysed by aromatic aminotransferase: 102598122.
* (Indol-3-yl)acetamide => Indole-3-acetate. (Indol-3-yl)acetamide + H2O <=> Indole-3-acetate + Ammonia (R03096, EC 3.5.1.4). Catalysed by amidase: 102592174, 102579686, 102584904.
* Indolylmethylthiohydroximate => Indolylmethyl-desulfoglucosinolate. Indolylmethylthiohydroximate + UDP-glucose <=> Indolylmethyl-desulfoglucosinolate + UDP (R08164, EC 2.4.1.195). Catalysed by N-hydroxythioamide S-beta-glucosyltransferase: 102603088, 102603422.
* L-Tryptophan => Indolepyruvate. L-Tryptophan + Pyruvate <=> Indolepyruvate + L-Alanine (R10180, EC 2.6.1.99). Catalysed by L-tryptophan---pyruvate aminotransferase: 102592610, 102588233, 102603358, 102588841, 102589167, 102592266, 102587670.
* 2-Oxoadipate => Glutaryl-CoA. 2-Oxoadipate + CoA + NAD+ <=> Glutaryl-CoA + CO2 + NADH + H+ (R01933, EC 1.2.1.-). Catalysed by dihydrolipoyl dehydrogenase: 102602804, 102599296, 102605442, LPD2 (102577866); 2-oxoglutarate dehydrogenase E2 component (dihydrolipoamide succinyltransferase): 102602931, 102604382.
* Crotonoyl-CoA => (S)-3-Hydroxybutanoyl-CoA. (S)-3-Hydroxybutanoyl-CoA <=> Crotonoyl-CoA + H2O (R03026, EC 4.2.1.17). Catalysed by enoyl-CoA hydratase: 102592794.
* Acetoacetyl-CoA => Acetyl-CoA. 2 Acetyl-CoA <=> CoA + Acetoacetyl-CoA (R00238, EC 2.3.1.9). Catalysed by acetyl-CoA C-acetyltransferase: 102600847, 102601957, 102597222.
* 5-Hydroxykynurenine => 5-Hydroxykynurenamine. 5-Hydroxykynurenamine + CO2 <=> 5-Hydroxykynurenine (R04909, EC 4.1.1.28). Catalysed by aromatic-L-amino-acid/L-tryptophan decarboxylase: 102587268, 102592946, 102600956, 102588273.
* 5-Hydroxyindoleacetaldehyde => 5-Hydroxyindoleacetate. 5-Hydroxyindoleacetaldehyde + NAD+ + H2O <=> 5-Hydroxyindoleacetate + H+ + NADH (R04903, EC 1.2.1.3). Catalysed by aldehyde dehydrogenase (NAD+): 102591315, 102591095, 102587253, 102601322, 102588058, 102597448, 102596127, 102600419; aldehyde dehydrogenase family 7 member A1: 102598345.

Modules complete in this genome
* Melatonin biosynthesis, plants, tryptophan => serotonin => melatonin (M00936)
